One subsystem of 16bestgem Nannochloropsis gaditana, a genome-scale metabolic model of Microchloropsis gaditana: 4 reactions and 9 genes.

reaction | equation | compartment | EC | gene rule | PMID
adenosine deaminase | adenosine + H2O + H+ → inosine + ammonium | cytosol | - | (Naga_100781g2) or (Naga_100062g10) or (Naga_100106g16) or (Naga_100062g10 and Naga_100013g20) or (Naga_100013g20) or (Naga_100002g158) | -
inosine:orthophosphate ribosyltransferase | inosine + phosphate ⇌ hypoxanthine + α-D-ribose-1-phosphate | cytosol | - | Naga_100004g47 | -
hypoxanthine-guanine phosphoribosyltransferase | hypoxanthine + 5-phospho-α-D-ribose 1-diphosphate → IMP + diphosphate | cytosol | - | (Naga_101171g1) or (Naga_100047g25 and Naga_101171g1) or (Naga_100047g25) or (Naga_100342g3) | -
Adenosine:orthophosphate ribosyltransferase | adenosine + phosphate ⇌ adenine + α-D-ribose-1-phosphate | cytosol | - | Naga_100004g47 | -

Genes: Naga_100781g2, Naga_100062g10, Naga_100106g16, Naga_100013g20, Naga_100002g158, Naga_100004g47, Naga_101171g1, Naga_100047g25, Naga_100342g3

Subsystem: adenine and adenosine salvage III